Monobactam biosynthesis - Chlamydia trachomatis A2497
KEGG pathway cty00261
Organism: Chlamydia trachomatis A2497 (Prokaryotes > Bacteria > Chlamydiota > Chlamydia)
Genes are placed on KEGG's reference pathway by orthology. The organism may not use every step.
Class: Metabolism > Biosynthesis of other secondary metabolites

Monobactams are beta-lactam antibiotics containing a monocyclic beta-lactam nucleus, which is structurally different from penicillin and cephalosporin core structures with another fused ring. This diagram shows biosynthesis of nocardicin A, a naturally occurring monobactam, via the pentapeptide formed by condensation of L-4-hydroxyphenylglycine (L-pHPG), L-arginine and L-serine. Other naturally occurring monobactams are also shown but the biosynthetic pathway is not yet fully characterized. Sulfazecin and other 3-aminomonobactamic acid derivatives are derived from serine or threonine, and tabtoxinine-beta-lactam is a phytotoxin. Aztreonam, a synthetic monobactam originally isolated as SQ 26,180 from Chromobacterium violaceum, is the first clinically used monobactam.

Reactions
- L-Aspartate => 4-Phospho-L-aspartate. ATP + L-Aspartate <=> ADP + 4-Phospho-L-aspartate (R00480, EC 2.7.2.4). Catalysed by aspartate kinase: lysC (CTR_3601).
- Pyruvate + L-Aspartate 4-semialdehyde => (2S,4S)-4-Hydroxy-2,3,4,5-tetrahydrodipicolinate. L-Aspartate 4-semialdehyde + Pyruvate <=> (2S,4S)-4-Hydroxy-2,3,4,5-tetrahydrodipicolinate + H2O (R10147, EC 4.3.3.7). Catalysed by 4-hydroxy-tetrahydrodipicolinate synthase: dapA (CTR_3591).
- (2S,4S)-4-Hydroxy-2,3,4,5-tetrahydrodipicolinate => 2,3,4,5-Tetrahydrodipicolinate. 2,3,4,5-Tetrahydrodipicolinate + NAD+ + H2O <=> (2S,4S)-4-Hydroxy-2,3,4,5-tetrahydrodipicolinate + NADH + H+ (R04198, EC 1.17.1.8). Catalysed by 4-hydroxy-tetrahydrodipicolinate reductase: dapB (CTR_3621).
- (2S,4S)-4-Hydroxy-2,3,4,5-tetrahydrodipicolinate => 2,3,4,5-Tetrahydrodipicolinate. 2,3,4,5-Tetrahydrodipicolinate + NADP+ + H2O <=> (2S,4S)-4-Hydroxy-2,3,4,5-tetrahydrodipicolinate + NADPH + H+ (R04199, EC 1.17.1.8). Catalysed by 4-hydroxy-tetrahydrodipicolinate reductase: dapB.

Other genes on the map
- asd (CTR_3611): aspartate-semialdehyde dehydrogenase [K00133; EC 1.2.1.11]
